Organism: Elaeis guineensis
Source: MapMan bin assignment (PLAZA 5.0)

Genes assigned to this bin (1):
- p5.00_sc00001_p0237

MapMan bin: Lipid metabolism > lipid degradation > sphingolipid degradation > ceramidase activities > alkaline ceramidase (TOD1)
Identifier: 5.7.5.2.3
Parent bin: Lipid metabolism > lipid degradation > sphingolipid degradation > ceramidase activities
